Organism: Photorhabdus aegyptia. Proteins placed by automatic annotation (unreviewed entries).

Sub-pathway: XMP from IMP
Step 1 of 1: IMP dehydrogenase (EC 1.1.1.205). Genes: guaB (BA1DRAFT_02668, A0A022PH06)
  IMP + NAD(+) + H2O = XMP + NADH + H(+) [RHEA:11708]

Pathway: XMP biosynthesis via de novo pathway (purine metabolism) in Photorhabdus aegyptia.
